One subsystem of AGORA2 Cutibacterium acnes PA 12 1 R1, a genome-scale metabolic model of Cutibacterium acnes PA 12 1 R1, version 2.01: 5 reactions and 24 genes.

reaction | equation | compartment | EC | gene rule | PMID
Propanoate:CoA ligase (AMP-forming) irreversible | ATP + H+ + Propionate => Propinol adenylate + Diphosphate | cytosol | - | Cutibacterium_acnes_PA_12_1_R1__.RAST.CDS.947 or Cutibacterium_acnes_PA_12_1_R1__.RAST.CDS.948 or Cutibacterium_acnes_PA_12_1_R1__.RAST.CDS.949 | -
Propinol Adenylate:Coa Ligase (AMP-Forming) Ec:6.2.1.17 Ec:6.2.1.1 | Propinol adenylate + CoA <=> AMP + H+ + Propanoyl-CoA | cytosol | 6.2.1.17 | Cutibacterium_acnes_PA_12_1_R1__.RAST.CDS.947 or Cutibacterium_acnes_PA_12_1_R1__.RAST.CDS.949 or Cutibacterium_acnes_PA_12_1_R1__.RAST.CDS.948 | -
ATP:(R)-Glycerate 3-Phosphotransferase Ec:2.7.1.31 | ATP + D-glycerate => 3-Phospho-D-glycerate + ADP + H+ | cytosol | 2.7.1.31 | Cutibacterium_acnes_PA_12_1_R1__.RAST.CDS.1276 or Cutibacterium_acnes_PA_12_1_R1__.RAST.CDS.893 or Cutibacterium_acnes_PA_12_1_R1__.RAST.CDS.1138 or Cutibacterium_acnes_PA_12_1_R1__.RAST.CDS.156 or Cutibacterium_acnes_PA_12_1_R1__.RAST.CDS.1130 or Cutibacterium_acnes_PA_12_1_R1__.RAST.CDS.2035 or Cutibacterium_acnes_PA_12_1_R1__.RAST.CDS.48 or Cutibacterium_acnes_PA_12_1_R1__.RAST.CDS.1726 or Cutibacterium_acnes_PA_12_1_R1__.RAST.CDS.970 or Cutibacterium_acnes_PA_12_1_R1__.RAST.CDS.269 or Cutibacterium_acnes_PA_12_1_R1__.RAST.CDS.903 or Cutibacterium_acnes_PA_12_1_R1__.RAST.CDS.467 or Cutibacterium_acnes_PA_12_1_R1__.RAST.CDS.711 or Cutibacterium_acnes_PA_12_1_R1__.RAST.CDS.1320 or Cutibacterium_acnes_PA_12_1_R1__.RAST.CDS.1356 or Cutibacterium_acnes_PA_12_1_R1__.RAST.CDS.2341 or Cutibacterium_acnes_PA_12_1_R1__.RAST.CDS.905 or Cutibacterium_acnes_PA_12_1_R1__.RAST.CDS.2360 or Cutibacterium_acnes_PA_12_1_R1__.RAST.CDS.896 or Cutibacterium_acnes_PA_12_1_R1__.RAST.CDS.2269 | -
Isocitrate:NADP+ Oxidoreductase (Decarboxylating) Ec:1.1.1.42 | Isocitrate + NADP+ <=> oxalatosuccinate(3-) + H+ + NADPH | cytosol | 1.1.1.42 | Cutibacterium_acnes_PA_12_1_R1__.RAST.CDS.1768 | -
Oxalosuccinate:NADP+ Oxidoreductase (Decarboxylating) Ec:1.1.1.42 | oxalatosuccinate(3-) + H+ => 2-Oxoglutarate + CO2 | cytosol | 1.1.1.42 | Cutibacterium_acnes_PA_12_1_R1__.RAST.CDS.1768 | -

Genes: Cutibacterium_acnes_PA_12_1_R1__.RAST.CDS.1768, Cutibacterium_acnes_PA_12_1_R1__.RAST.CDS.947, Cutibacterium_acnes_PA_12_1_R1__.RAST.CDS.949, Cutibacterium_acnes_PA_12_1_R1__.RAST.CDS.948, Cutibacterium_acnes_PA_12_1_R1__.RAST.CDS.1276, Cutibacterium_acnes_PA_12_1_R1__.RAST.CDS.893, Cutibacterium_acnes_PA_12_1_R1__.RAST.CDS.1138, Cutibacterium_acnes_PA_12_1_R1__.RAST.CDS.156, Cutibacterium_acnes_PA_12_1_R1__.RAST.CDS.1130, Cutibacterium_acnes_PA_12_1_R1__.RAST.CDS.2035, Cutibacterium_acnes_PA_12_1_R1__.RAST.CDS.48, Cutibacterium_acnes_PA_12_1_R1__.RAST.CDS.1726, Cutibacterium_acnes_PA_12_1_R1__.RAST.CDS.970, Cutibacterium_acnes_PA_12_1_R1__.RAST.CDS.269, Cutibacterium_acnes_PA_12_1_R1__.RAST.CDS.903, Cutibacterium_acnes_PA_12_1_R1__.RAST.CDS.467, Cutibacterium_acnes_PA_12_1_R1__.RAST.CDS.711, Cutibacterium_acnes_PA_12_1_R1__.RAST.CDS.1320, Cutibacterium_acnes_PA_12_1_R1__.RAST.CDS.1356, Cutibacterium_acnes_PA_12_1_R1__.RAST.CDS.2341, Cutibacterium_acnes_PA_12_1_R1__.RAST.CDS.905, Cutibacterium_acnes_PA_12_1_R1__.RAST.CDS.2360, Cutibacterium_acnes_PA_12_1_R1__.RAST.CDS.896, Cutibacterium_acnes_PA_12_1_R1__.RAST.CDS.2269

Subsystem: Unassigned